Pathway: RNA polymerase - Phormidium yuhuli
KEGG pathway pyh03020
Organism: Phormidium yuhuli (Prokaryotes > Bacteria > Cyanobacteriota > Phormidium)
Genes are placed on KEGG's reference pathway by orthology. The organism may not use every step.
Only part of this genome's gene assignments is listed here.
Class: Genetic Information Processing > Transcription

Genes
* NEA10_03855: DNA-directed RNA polymerase subunit alpha [K03040; EC 2.7.7.6]
* rpoB (NEA10_00940): DNA-directed RNA polymerase subunit beta [K03043; EC 2.7.7.6]
* NEA10_00930: DNA-directed RNA polymerase subunit beta' [K03046; EC 2.7.7.6]
* NEA10_00935: DNA-directed RNA polymerase subunit gamma [K03046; EC 2.7.7.6]
* NEA10_00655: DNA-directed RNA polymerase subunit omega [K03060; EC 2.7.7.6]
